Protein ubiquitination in Sugiyamaella lignohabitans

Class: Protein modification. Proteins placed by automatic annotation (unreviewed entries).

Other members. Genes: BRE1 (AWJ20_4528, A0A161HHN1), PRP19 (AWJ20_4560, A0A161HJT2), UBR1 (AWJ20_4467, A0A167CG78), APC5 (AWJ20_431, A0A167CWM6), AWJ20_787 (A0A167D669), RSP5 (AWJ20_819, A0A167D731), UFD2 (AWJ20_1007, A0A167DBZ2), UBA1 (AWJ20_2192, A0A167EXX9), RKR1 (AWJ20_2449, A0A167F511), SOF1 (AWJ20_3149, A0A167FNS7)
